16S rRNA modification in Strawberry lethal yellows phytoplasma CPA NZSb11

Genome GCF_000397185.1 (Mycoplasmota); 7 of 16 orthologous groups present.

- RsmA, 16S rRNA A1518 and A1519 N6-dimethyltransferase RsmA/KsgA/DIM1 (COG0030; EC 2.1.1.182): SLY_RS00575 (WP_015637697.1, 284 aa)
  adenosine(1518)/adenosine(1519) in 16S rRNA + 4 S-adenosyl-L-methionine = N(6)-dimethyladenosine(1518)/N(6)-dimethyladenosine(1519) in 16S rRNA + 4 S-adenosyl-L-homocysteine + 4 H(+)
- RsmD, 16S rRNA G966 N2-methylase RsmD (COG0742; EC 2.1.1.171): SLY_RS01190 (WP_015637823.1, 189 aa)
  guanosine(966) in 16S rRNA + S-adenosyl-L-methionine = N(2)-methylguanosine(966) in 16S rRNA + S-adenosyl-L-homocysteine + H(+)
- RsmG, 16S rRNA G527 N7-methylase RsmG (COG0357; EC 2.1.1.170): SLY_RS01900 (WP_012359115.1, 208 aa)
  guanosine(527) in 16S rRNA + S-adenosyl-L-methionine = N(7)-methylguanosine(527) in 16S rRNA + S-adenosyl-L-homocysteine
- RmsH, 16S rRNA C1402 N4-methylase RsmH (COG0275; EC 2.1.1.199): SLY_RS03335 (WP_015638163.1, 303 aa)
  cytidine(1402) in 16S rRNA + S-adenosyl-L-methionine = N(4)-methylcytidine(1402) in 16S rRNA + S-adenosyl-L-homocysteine + H(+)
- RsmI, 16S rRNA C1402 (ribose-2'-O) methylase RsmI (COG0313; EC 2.1.1.198): SLY_RS03795 (WP_012358767.1, 289 aa)
  cytidine(1402) in 16S rRNA + S-adenosyl-L-methionine = 2'-O-methylcytidine(1402) in 16S rRNA + S-adenosyl-L-homocysteine + H(+)
- RsuA, 16S rRNA U516 or 23S rRNA U2605 pseudouridylate synthase RsuA (COG1187; EC 5.4.99.19): SLY_RS04265 (WP_012359226.1, 243 aa)
  uridine(516) in 16S rRNA = pseudouridine(516) in 16S rRNA
- YbeY, 16S rRNA maturation RNase YbeY (COG0319): SLY_RS01765 (WP_015637916.1, 144 aa)
Not found in this genome: RsmB (COG0144), RsmC (COG2813), RsmE (COG1385), RimM (COG0806), IMP4 (COG2136), Nop10 (COG2260), Tsr3 (COG2042), GAR1 (COG3277), RlmE (COG0293)
